Organism: Davidia involucrata
Source: MapMan bin assignment (PLAZA 5.0)

Genes assigned to this bin (2):
- Dinv19586
- Dinv09060

MapMan bin: Lipid metabolism > lipid degradation > fatty acid degradation > auxiliary degradation activities > dienoyl-CoA reductase
Identifier: 5.7.3.5.3
Parent bin: Lipid metabolism > lipid degradation > fatty acid degradation > auxiliary degradation activities
